# Protein homeostasis > ubiquitin-proteasome system > 26S proteasome > 19S regulatory particle > non-ATPase components > regulatory component RPN8

Organism: Carpinus fangiana
Source: MapMan bin assignment (PLAZA 5.0)

Genes assigned to this bin (3):
- Cfa026641
- Cfa001358
- Cfa017244

Identifier: 19.2.5.2.2.7
Parent bin: Protein homeostasis > ubiquitin-proteasome system > 26S proteasome > 19S regulatory particle > non-ATPase components
